Organism: Fragaria vesca
Source: MapMan bin assignment (PLAZA 5.0)

Genes assigned to this bin (1):
- FvH4_6g09450

MapMan bin: Solute transport > carrier-mediated transport > ZIP family > metal cation transporter (ZIP13)
Identifier: 24.2.11.2
Parent bin: Solute transport > carrier-mediated transport > ZIP family
